Organism: Rattus norvegicus (translated from human by orthology)

Regulation collected from pathway and interaction resources:
- Phosphorylation at Thr299 by Akt1 [PhosphoSite, SIGNOR; PMID 25361894]

Target: Cables1
Identifier: F1LUR9